One subsystem of EMBL GEMs Leptothrix cholodnii SP 6, a genome-scale metabolic model of Leptothrix cholodnii SP 6: 18 reactions and 18 genes.
The model file names no subsystems; reactions are grouped by the subsystem or pathway that their identifiers have in BiGG, VMH, KEGG or MetaCyc, so a group may be only a fragment of its pathway.

reaction | equation | compartment | EC | gene rule | PMID
3-hydroxyisobutyryl-CoA hydrolase | H2O + (S)-3-Hydroxyisobutyryl-CoA → CoA + H+ + 3-Hydroxy-2-methylpropanoate | cytosol | 3.1.2.4 | WP_012346027.1 | -
3-hydroxyisobutyrate dehydrogenase | NAD+ + 3-Hydroxy-2-methylpropanoate → H+ + NADH + (S)-Methylmalonate semialdehyde | cytosol | 1.1.1.35 | WP_012346664.1 | -
Acetolactate synthase | H+ + 2 Pyruvate → (S)-2-Acetolactate + CO2 | cytosol | 2.2.1.6 | WP_012347911.1 and WP_012347912.1 | -
Ketol-acid reductoisomerase (2,3-dihydroxy-3-methylbutanoate) | (R)-2,3-Dihydroxy-3-methylbutanoate + NADP+ ⇌ (S)-2-Acetolactate + H+ + NADPH | cytosol | 1.1.1.86 | WP_012347910.1 | -
Acyl CoA dehydrogenase  isobutyryl CoA | O2 + 2 Isobutyryl-CoA → 2 H2O + 2 2-Methylprop-2-enoyl-CoA | cytosol | 1.3.99.2 | WP_012345881.1 or WP_012346244.1 | -
Dihydroxy-acid dehydratase (2,3-dihydroxy-3-methylbutanoate) | (R)-2,3-Dihydroxy-3-methylbutanoate → 3-Methyl-2-oxobutanoate + H2O | cytosol | 4.2.1.9 | WP_012346520.1 or WP_012347072.1 or WP_012347478.1 | -
2-isopropylmalate synthase | 3-Methyl-2-oxobutanoate + Acetyl-CoA + H2O → 3-Carboxy-3-hydroxy-4-methylpentanoate + CoA + H+ | cytosol | 2.3.3.13 | WP_012347907.1 or WP_050757507.1 | -
2-isopropylmalate hydratase | 2-Isopropylmaleate + H2O ⇌ 3-Carboxy-3-hydroxy-4-methylpentanoate | cytosol | 4.2.1.33 | WP_012346703.1 and WP_012346704.1 | -
Valine transaminase | 2-Oxoglutarate + L-Valine ⇌ 3-Methyl-2-oxobutanoate + L-Glutamate | cytosol | 2.6.1.6 | WP_043703953.1 | -
Isoleucine transaminase | 2-Oxoglutarate + L-Isoleucine ⇌ (S)-3-Methyl-2-oxopentanoate + L-Glutamate | cytosol | 2.6.1.42 | WP_043703953.1 | -
Leucine transaminase (irreversible) | 4-Methyl-2-oxopentanoate + L-Glutamate → 2-Oxoglutarate + L-Leucine | cytosol | 2.6.1.67 | WP_012345958.1 or WP_043703953.1 | -
3-isopropylmalate dehydrogenase | 3-Carboxy-2-hydroxy-4-methylpentanoate + NAD+ → 3-Carboxy-4-methyl-2-oxopentanoate + H+ + NADH | cytosol | 1.1.1.85 | WP_012346705.1 | -
2-Oxo-4-methyl-3-carboxypentanoate decarboxylation | 3-Carboxy-4-methyl-2-oxopentanoate + H+ → 4-Methyl-2-oxopentanoate + CO2 | cytosol | 1.1.1.85 | none (spontaneous) | -
3-isopropylmalate dehydratase | 3-Carboxy-2-hydroxy-4-methylpentanoate ⇌ 2-Isopropylmaleate + H2O | cytosol | 4.2.1.33 | WP_012346703.1 and WP_012346704.1 | -
L-threonine deaminase | L-Threonine → 2-Oxobutanoate + Ammonium | cytosol | 4.3.1.19 | WP_050757394.1 | -
2-aceto-2-hydroxybutanoate synthase | 2-Oxobutanoate + H+ + Pyruvate → (S)-2-Aceto-2-hydroxybutanoate + CO2 | cytosol | 2.2.1.6 | WP_012347911.1 and WP_012347912.1 | -
Ketol-acid reductoisomerase (2-Acetolactate) | (S)-2-Aceto-2-hydroxybutanoate + H+ + NADPH ⇌ (R)-2,3-Dihydroxy-3-methylpentanoate + NADP+ | cytosol | 1.1.1.86 | WP_012347910.1 | -
Dihydroxy-acid dehydratase (2,3-dihydroxy-3-methylpentanoate) | (R)-2,3-Dihydroxy-3-methylpentanoate → (S)-3-Methyl-2-oxopentanoate + H2O | cytosol | 4.2.1.9 | WP_012346520.1 or WP_012347072.1 or WP_012347478.1 | -

Genes: WP_012346027.1, WP_012347911.1, WP_012347912.1, WP_012345881.1, WP_012346244.1, WP_012346520.1, WP_012347072.1, WP_012347478.1, WP_012346664.1, WP_043703953.1, WP_012346705.1, WP_012346703.1, WP_012346704.1, WP_012347907.1, WP_050757507.1, WP_012347910.1, WP_012345958.1, WP_050757394.1

Subsystem: Valine, leucine, and isoleucine metabolism